Organism: Oryza sativa Japonica Group
Source: MapMan bin assignment (MapMan store resource 541)

FCP families (20):
- LOC4324776 (ubiquitin-like domain-containing CTD phosphatase)
- LOC4339051 (uncharacterized LOC4339051)
- LOC107277120 (flocculation protein FLO11)
- LOC4327028 (mitochondrial import inner membrane translocase subunit TIM50)
- LOC107275373 (RNA polymerase II C-terminal domain phosphatase-like 5)
- LOC4324753 (RNA polymerase II C-terminal domain phosphatase-like 2)
- LOC4350606 (RNA polymerase II C-terminal domain phosphatase-like 3)
- LOC4336474 (RNA polymerase II C-terminal domain phosphatase-like 1)
- LOC4326854 (CTD small phosphatase-like protein 2)
- LOC4334791 (uncharacterized LOC4334791)
- LOC4338679 (RNA polymerase II C-terminal domain phosphatase-like 4)
- LOC9267917 (uncharacterized LOC9267917)
- LOC4339299 (mitochondrial import inner membrane translocase subunit TIM50)
- LOC4330100 (RNA polymerase II C-terminal domain phosphatase-like 1)
- LOC4327404 (uncharacterized LOC4327404)
- LOC4342696 (uncharacterized LOC4342696)
- LOC4334153 (uncharacterized LOC4334153)
- LOC4338072 (uncharacterized LOC4338072)
- LOC4326666 (uncharacterized LOC4326666)
- LOC4339631 (uncharacterized LOC4339631)

Subgroup 2 (1):
- LOC4339886 (eyes absent homolog)

MapMan bin: Protein modification > phosphorylation > protein aspartate phosphatase superfamily
Identifier: 18.4.26
Parent bin: Protein modification > phosphorylation
Child terms with annotated genes: Protein modification > phosphorylation > protein aspartate phosphatase superfamily > FCP phosphatase families (20); Protein modification > phosphorylation > protein aspartate phosphatase superfamily > phosphatase (EYA) (1)
